RNA polymerase in Polycladomyces abyssicola JIR-001

Genome GCF_018326425.1 (Bacilli); 9 of 16 orthologous groups present.

- RpoA, DNA-directed RNA polymerase, alpha subunit/40 kD subunit (COG0202): KI215_RS01055 (WP_212773803.1, 314 aa)
- RpoB, DNA-directed RNA polymerase, beta subunit/140 kD subunit (COG0085): KI215_RS00875 (WP_212773781.1, 1184 aa)
- RpoC, DNA-directed RNA polymerase, beta' subunit/160 kD subunit (COG0086): KI215_RS00880 (WP_212773782.1, 1204 aa)
- RpoD, DNA-directed RNA polymerase, sigma subunit (sigma70/sigma32) (COG0568): KI215_RS10825 (WP_212772744.1, 373 aa)
- RpoE, DNA-directed RNA polymerase specialized sigma subunit, sigma24 family (COG1595): KI215_RS00830 (WP_212773773.1, 220 aa), KI215_RS02900 (WP_212774092.1, 181 aa), KI215_RS06015 (WP_212774648.1, 147 aa), KI215_RS07110 (WP_212774838.1, 284 aa), KI215_RS11085 (WP_212772789.1, 180 aa), KI215_RS12195 (WP_205493545.1, 182 aa), KI215_RS12895 (WP_212773120.1, 186 aa), KI215_RS13630 (WP_212773244.1, 185 aa)
- RpoE, DNA-directed RNA polymerase, delta subunit (COG3343): KI215_RS15265 (WP_212773534.1, 154 aa)
- RpoN, DNA-directed RNA polymerase specialized sigma subunit, sigma54 homolog (COG1508): KI215_RS14325 (WP_212773364.1, 462 aa)
- RpoZ, DNA-directed RNA polymerase, subunit K/omega (COG1758): KI215_RS09770 (WP_212772561.1, 70 aa)
- FliA, DNA-directed RNA polymerase specialized sigma subunit (COG1191): KI215_RS01420 (WP_212773853.1, 261 aa), KI215_RS02785 (WP_212774071.1, 262 aa)
Not found in this genome: RpoEps (COG5503), RpoF (COG1460), RPB5 (COG2012), RPB7 (COG1095), RPB9 (COG1594), RPB11 (COG1761), RPC10 (COG1996)
